MapMan bin: DNA damage response > homologous recombination repair (HR) > DNA resection MRE11-RAD50-NBS1 (MRN) complex
Species: Utricularia gibba
Database: MapMan bin assignment (PLAZA 5.0)
Identifier: 14.3.3
Parent bin: DNA damage response > homologous recombination repair (HR)
Child terms with annotated genes: DNA damage response > homologous recombination repair (HR) > DNA resection MRE11-RAD50-NBS1 (MRN) complex > component MRE11 (1); DNA damage response > homologous recombination repair (HR) > DNA resection MRE11-RAD50-NBS1 (MRN) complex > component RAD50 (2); DNA damage response > homologous recombination repair (HR) > DNA resection MRE11-RAD50-NBS1 (MRN) complex > component NBS1 (1)

DNA damage response > homologous recombination repair (HR) > DNA resection MRE11-RAD50-NBS1 (MRN) complex > component MRE11 (1):
- unitig_8.g4146

DNA damage response > homologous recombination repair (HR) > DNA resection MRE11-RAD50-NBS1 (MRN) complex > component RAD50 (2):
- unitig_0.g1960
- unitig_0.g1961

DNA damage response > homologous recombination repair (HR) > DNA resection MRE11-RAD50-NBS1 (MRN) complex > component NBS1 (1):
- unitig_748.g7016
